MapMan bin: Solute transport > channels > chloride anion channel (VCCN)
Species: Glycine max
Database: MapMan bin assignment (PLAZA 5.0)
Identifier: 24.3.8
Parent bin: Solute transport > channels

Genes assigned to this bin (2):
- LOC100790216 (UPF0187 protein At3g61320, chloroplastic)
- LOC100786921 (UPF0187 protein At3g61320, chloroplastic)
